Threonine biosynthesis in Thiobacillus denitrificans ATCC 25259

Genome GCF_000012745.1 (Betaproteobacteria); 2 of 3 orthologous groups present.

- SrkA, Homoserine kinase (COG2334; EC 2.7.1.39): TBD_RS00285 (WP_011310572.1, 327 aa)
- ThrC, Threonine synthase (COG0498; EC 4.2.3.1): TBD_RS04275 (WP_011311356.1, 480 aa)
Not found in this genome: ThrB (COG0083)
